Listeria innocua F6217
======================

Carbohydrate-active enzymes of this genome, by CAZy family (locus or protein name [GenBank protein]).
Taxonomy ID: 1642
Lineage: cellular organisms; Bacteria; Bacillati; Bacillota; Bacilli; Caryophanales; Listeriaceae; Listeria
Glycoside Hydrolases (GH) in 48 proteins; GlycosylTransferases (GT) in 17 proteins; Carbohydrate Esterases (CE) in 2 proteins; Auxiliary Activitys (AA) in 1 proteins; Carbohydrate-Binding Modules (CBM) in 11 proteins

GH1 (9): AB348_10070 [UPH47944.1]; AB348_10010 [UPH47933.1]; AB348_12875 [UPH48464.1]; AB348_08320 [UPH47627.1]; AB348_09855 [UPH47903.1]; AB348_11235 [UPH48162.1]; AB348_07780 [UPH47527.1]; AB348_10280 [UPH47981.1]; AB348_09815 [UPH47896.1]
GH3 (2): AB348_07850 [UPH47540.1]; AB348_02675 [UPH49233.1]
GH4 (3): AB348_10975 [UPH48112.1]; AB348_11045 [UPH48125.1]; AB348_05565 [UPH49780.1]
GH13 (5): AB348_07645 [UPH47503.1]; AB348_12575 [UPH48411.1]; AB348_09355 [UPH47821.1]; AB348_00100 (TreC) [UPH48763.1]; AB348_08170 [UPH50113.1]
GH18 (1): AB348_03470 (ChiA) [UPH49384.1]
GH18+CBM5 (1): AB348_09000 (ChiB) [UPH50118.1]
GH23 (1): AB348_11920 [UPH48286.1]
GH31 (2): AB348_09345 [UPH47819.1]; AB348_09350 [UPH47820.1]
GH31+CBM35 (1): AB348_06115 [UPH49863.1]
GH31+CBM35+CBM35+CBM61 (1): AB348_06105 [UPH50097.1]
GH38 (5): AB348_07640 [UPH47502.1]; AB348_10550 [UPH48030.1]; AB348_10440 (MngB) [UPH48010.1]; AB348_04140 [UPH49512.1]; AB348_04135 [UPH49511.1]
GH65 (2): AB348_08135 [UPH47592.1]; AB348_04650 [UPH49610.1]
GH73 (5): AB348_13610 [UPH48603.1]; AB348_05095 [UPH49691.1]; AB348_14280 [UPH50167.1]; AB348_06870 [UPH50000.1]; AB348_14285 [UPH50168.1]
GH73+CBM50+CBM50+CBM50+CBM50 (1): AB348_07385 [UPH47453.1]
GH76 (1): AB348_12130 [UPH48327.1]
GH94 (1): AB348_02670 [UPH49232.1]
GH125 (2): AB348_12110 [UPH48324.1]; AB348_04130 [UPH49510.1]
GH126 (1): AB348_03625 [UPH49413.1]
GH130 (1): AB348_12585 [UPH48413.1]
GH170 (1): AB348_02620 [UPH49222.1]
GHnc (1): AB348_08070 [UPH47580.1]
GT2 (5): AB348_13655 [UPH48612.1]; AB348_13630 [UPH48607.1]; AB348_11010 [UPH48119.1]; AB348_13620 [UPH48605.1]; AB348_11775 [UPH48259.1]
GT4 (2): AB348_06660 [UPH49965.1]; AB348_06655 [UPH49964.1]
GT26 (1): AB348_06490 [UPH49932.1]
GT28 (1): AB348_04230 (MurG) [UPH49529.1]
GT51 (2): AB348_05225 [UPH49717.1]; AB348_03520 [UPH49393.1]
GT108 (1): AB348_12580 [UPH48412.1]
GT119 (5): AB348_13585 [UPH48598.1]; AB348_07370 [UPH47450.1]; AB348_06015 (RodA) [UPH49846.1]; AB348_06020 (RodA) [UPH49847.1]; AB348_07365 [UPH47449.1]
CE4 (1): AB348_10500 [UPH48021.1]
CE9 (1): AB348_13060 (NagA) [UPH48498.1]
AA10+CBM5+CBM5 (1): AB348_06225 [UPH49882.1]
CBM34+GH13 (1): AB348_04675 [UPH49615.1]
CBM50 (2): AB348_12655 [UPH48427.1]; AB348_03765 [UPH49441.1]
CBM50+CBM50 (2): AB348_11270 [UPH48167.1]; AB348_06495 [UPH49933.1]